Malonyl-CoA biosynthesis in Eimeria mitis

Class: Lipid metabolism. Proteins placed by automatic annotation (unreviewed entries).

Sub-pathway: malonyl-CoA from acetyl-CoA
Step 1 of 1: biotin carboxylase (EC 6.3.4.14); acetyl-CoA carboxylase (EC 6.4.1.2). Genes: EMH_0003540 (U6JZ14)
  N(6)-biotinyl-L-lysyl-[protein] + hydrogencarbonate + ATP = N(6)-carboxybiotinyl-L-lysyl-[protein] + ADP + phosphate + H(+) [RHEA:13501]
  hydrogencarbonate + acetyl-CoA + ATP = malonyl-CoA + ADP + phosphate + H(+) [RHEA:11308]
